Asparagine biosynthesis in Methanoculleus bourgensis

Genome GCF_900036045.1 (Euryarchaeota); 1 of 2 orthologous groups present.

- AsnB, Asparagine synthetase B (glutamine-hydrolyzing) (COG0367; EC 6.3.5.4): MAB1_RS08245 (WP_062264190.1, 604 aa), MAB1_RS09220 (WP_083531458.1, 426 aa), MAB1_RS12160 (WP_062265726.1, 325 aa)
Not found in this genome: AsnA (COG2502)
